L-serine biosynthesis in Bartonella kosoyi

Class: Amino-acid biosynthesis. Proteins placed by automatic annotation (unreviewed entries).

Sub-pathway: L-serine from 3-phospho-D-glycerate
Step 2 of 3: phosphoserine transaminase (EC 2.6.1.52). Genes: D1093_04485 (A0A5B9CXV1)
  O-phospho-L-serine + 2-oxoglutarate = 3-phosphooxypyruvate + L-glutamate [RHEA:14329]
